A KEGG organism pathway
Organism: Streptomyces buecherae (Prokaryotes > Bacteria > Actinomycetota > Streptomyces)
The steps and any description are KEGG's general ones. This genome's genes are matched to them by orthology.

## Reactions
* 1-Acyl-sn-glycerol 3-phosphate => Phosphatidate. Phosphatidate + CoA <=> 1-Acyl-sn-glycerol 3-phosphate + Acyl-CoA (R02241, EC 2.3.1.51). Catalysed by 1-acyl-sn-glycerol-3-phosphate acyltransferase: H7H31_26890, H7H31_28520, H7H31_31740, H7H31_04380.
* 1,2-Diacyl-sn-glycerol => Triacylglycerol. Triacylglycerol + CoA <=> 1,2-Diacyl-sn-glycerol + Acyl-CoA (R02251, EC 2.3.1.20). Catalysed by wax synthase / diacylglycerol O-acyltransferase: H7H31_15545.
* sn-Glycerol 3-phosphate => Glycerol. sn-Glycerol 3-phosphate + H2O <=> Glycerol + Orthophosphate (R00841, EC 3.1.3.21). Catalysed by glycerol-1-phosphatase: H7H31_28365.
* Glycerol => sn-Glycerol 3-phosphate. ATP + Glycerol <=> ADP + sn-Glycerol 3-phosphate (R00847, EC 2.7.1.30). Catalysed by glycerol kinase: glpK (H7H31_04950).
* 1,2-Diacyl-sn-glycerol => Phosphatidate. ATP + 1,2-Diacyl-sn-glycerol <=> ADP + Phosphatidate (R02240, EC 2.7.1.107). Catalysed by diacylglycerol kinase (ATP): H7H31_04805.
* Glycerone => Glycerone phosphate. Phosphoenolpyruvate + Glycerone <=> Pyruvate + Glycerone phosphate (R01012, EC 2.7.1.121). Catalysed by phosphoenolpyruvate---glycerone phosphotransferase subunit DhaK: dhaK (H7H31_02430); phosphoenolpyruvate---glycerone phosphotransferase subunit DhaL: dhaL (H7H31_02435); phosphoenolpyruvate---glycerone phosphotransferase subunit DhaM: H7H31_02440.
* D-Glyceraldehyde <=> D-Glycerate. D-Glyceraldehyde + NAD+ + H2O <=> D-Glycerate + NADH + H+ (R01752, EC 1.2.1.3). Catalysed by aldehyde dehydrogenase (NAD+): H7H31_05245, H7H31_18475, H7H31_21690.
* D-Glycerate => 2-Phospho-D-glycerate. D-Glycerate + ATP <=> 2-Phospho-D-glycerate + ADP (R08572, EC 2.7.1.165). Catalysed by glycerate 2-kinase: H7H31_05475.
* Glycerol <=> D-Glyceraldehyde. Glycerol + NADP+ <=> D-Glyceraldehyde + NADPH + H+ (R01041, EC 1.1.1.2). Catalysed by alcohol dehydrogenase (NADP+): H7H31_02310.

This pathway is Glycerolipid metabolism - Streptomyces buecherae.
KEGG pathway sby00561
Class: Metabolism > Lipid metabolism
